Lipoprotein biosynthesis (diacylglyceryl transfer) in Reticulibacter mediterranei

Class: Protein modification. Proteins placed by automatic annotation (unreviewed entries).

Member: phosphatidylglycerol--prolipoprotein diacylglyceryl transferase (EC 2.5.1.145). Genes: lgt (KSF_030230, A0A8J3IID4), lgt (KSF_065710, A0A8J3IQ14)
  L-cysteinyl-[prolipoprotein] + a 1,2-diacyl-sn-glycero-3-phospho-(1'-sn-glycerol) = an S-1,2-diacyl-sn-glyceryl-L-cysteinyl-[prolipoprotein] + sn-glycerol 1-phosphate + H(+) [RHEA:56712]
